Organism: Lotus japonicus
Source: MapMan bin assignment (MapMan store resource 543)

Genes assigned to this bin (3):
- lotjagi1g1v0134300
- lotjagi1g1v0414900
- lotjagi4g1v0272000

MapMan bin: External stimuli response > salinity > SOS (Salt Overly Sensitive) signalling pathway > SOS3-SOS2 signalling > protein kinase (SOS2)
Identifier: 26.6.1.1.2
Parent bin: External stimuli response > salinity > SOS (Salt Overly Sensitive) signalling pathway > SOS3-SOS2 signalling
